# RNA processing > pre-mRNA splicing > U2-type-intron-specific major spliceosome > U1 small nuclear ribonucleoprotein particle (snRNP)

Organism: Schrenkiella parvula
Source: MapMan bin assignment (PLAZA 5.0)

RNA processing > pre-mRNA splicing > U2-type-intron-specific major spliceosome > U1 small nuclear ribonucleoprotein particle (snRNP) > protein factor (U1-70K) (2):
- Sp2g29940
- Sp5g11550

RNA processing > pre-mRNA splicing > U2-type-intron-specific major spliceosome > U1 small nuclear ribonucleoprotein particle (snRNP) > protein factor (U1A) (1):
- Sp4g29510

RNA processing > pre-mRNA splicing > U2-type-intron-specific major spliceosome > U1 small nuclear ribonucleoprotein particle (snRNP) > protein factor (U1C) (1):
Sp6g03160

RNA processing > pre-mRNA splicing > U2-type-intron-specific major spliceosome > U1 small nuclear ribonucleoprotein particle (snRNP) > pre-mRNA splicing regulator (DDX5) (1):
- Sp1g40810

RNA processing > pre-mRNA splicing > U2-type-intron-specific major spliceosome > U1 small nuclear ribonucleoprotein particle (snRNP) > accessory protein activities (9):
- Sp6g13580
- Sp6g26780
- Sp2g08790
- Sp1g33780
- Sp2g04470
- Sp2g11250
- Sp1g02900
- Sp3g17850
- Sp3g17700

Identifier: 16.2.1.1
Parent bin: RNA processing > pre-mRNA splicing > U2-type-intron-specific major spliceosome
Child terms with annotated genes: RNA processing > pre-mRNA splicing > U2-type-intron-specific major spliceosome > U1 small nuclear ribonucleoprotein particle (snRNP) > protein factor (U1-70K) (2); RNA processing > pre-mRNA splicing > U2-type-intron-specific major spliceosome > U1 small nuclear ribonucleoprotein particle (snRNP) > protein factor (U1A) (1); RNA processing > pre-mRNA splicing > U2-type-intron-specific major spliceosome > U1 small nuclear ribonucleoprotein particle (snRNP) > protein factor (U1C) (1); RNA processing > pre-mRNA splicing > U2-type-intron-specific major spliceosome > U1 small nuclear ribonucleoprotein particle (snRNP) > pre-mRNA splicing regulator (DDX5) (1); RNA processing > pre-mRNA splicing > U2-type-intron-specific major spliceosome > U1 small nuclear ribonucleoprotein particle (snRNP) > accessory protein activities (9)
